# Arginine biosynthesis - Streptococcus hillyeri
KEGG pathway shil00220
Organism: Streptococcus hillyeri (Prokaryotes > Bacteria > Bacilli > Streptococcus)
The steps and any description are KEGG's general ones. This genome's genes are matched to them by orthology.
Only part of this genome's gene assignments is listed here.
Class: Metabolism > Amino acid metabolism

Reactions:
- N-(L-Arginino)succinate => L-Arginine + Fumarate. N-(L-Arginino)succinate <=> Fumarate + L-Arginine (R01086, EC 4.3.2.1). Catalysed by argininosuccinate lyase: argH (AB6M99_00735).
- Ammonia => L-Glutamine. ATP + L-Glutamate + Ammonia <=> ADP + Orthophosphate + L-Glutamine (R00253, EC 6.3.1.2). Catalysed by glutamine synthetase: glnA (AB6M99_01430).
- L-Glutamine => Carbamoyl phosphate. 2 ATP + L-Glutamine + HCO3- + H2O <=> 2 ADP + Orthophosphate + L-Glutamate + Carbamoyl phosphate (R00575, EC 6.3.5.5). Catalysed by carbamoyl-phosphate synthase large subunit: carB (AB6M99_06000).
- L-Glutamate <=> Ammonia. L-Glutamate + NADP+ + H2O <=> 2-Oxoglutarate + Ammonia + NADPH + H+ (R00248, EC 1.4.1.4). Catalysed by glutamate dehydrogenase (NADP+): gdhA (AB6M99_05150).
- L-Glutamine => Ammonia. L-Glutamine + H2O <=> L-Glutamate + Ammonia (R00256, EC 6.3.5.5). Catalysed by carbamoyl-phosphate synthase large subunit: carB.
